Amino acid metabolism > serine group amino acid biosynthesis > glycine > serine hydroxymethyltransferase (SHM)
Lotus japonicus, MapMan bin assignment (MapMan store resource 543)

Identifier: 4.4.3.1
Parent bin: Amino acid metabolism > serine group amino acid biosynthesis > glycine

Genes assigned to this bin (4):
lotjagi4g1v0371600, lotjagi1g1v0249100, lotjagi6g1v0040700, lotjagi6g1v0361500
